N-Glycan biosynthesis - Diabrotica virgifera virgifera (western corn rootworm)
KEGG pathway dvv00510
Organism: Diabrotica virgifera virgifera (western corn rootworm) (Eukaryotes > Animals > Insects > Coleoptera)
Projected from a reference pathway through KEGG orthologs, so not all of it need apply to this organism.
Class: Metabolism > Glycan biosynthesis and metabolism

N-glycan precursor biosynthesis (module M00055, complete in this genome)
1) Dolichyl phosphate => N-Acetyl-D-glucosaminyldiphosphodolichol. UDP-N-acetyl-alpha-D-glucosamine + Dolichyl phosphate <=> UMP + N-Acetyl-D-glucosaminyldiphosphodolichol (R05969, EC 2.7.8.15). Catalysed by UDP-N-acetylglucosamine--dolichyl-phosphate N-acetylglucosaminephosphotransferase: Alg7 (114349173).
2) N-Acetyl-D-glucosaminyldiphosphodolichol => N,N'-Chitobiosyldiphosphodolichol. UDP-N-acetyl-D-glucosamine + N-Acetyl-D-glucosaminyldiphosphodolichol <=> UDP + N,N'-Chitobiosyldiphosphodolichol (R05970, EC 2.4.1.141). Catalysed by beta-1,4-N-acetylglucosaminyltransferase: Alg13 (114325228); beta-1,4-N-acetylglucosaminyltransferase: Alg14 (126890897).
3) N,N'-Chitobiosyldiphosphodolichol => (GlcNAc)2 (Man)1 (PP-Dol)1. GDP-D-mannose + N,N'-Chitobiosyldiphosphodolichol <=> GDP + G00003 (R05972, EC 2.4.1.142). Catalysed by beta-1,4-mannosyltransferase: Alg1 (126889976).
4) (GlcNAc)2 (Man)1 (PP-Dol)1 => (GlcNAc)2 (Man)2 (PP-Dol)1. GDP-D-mannose + G00003 <=> GDP + G00004 (R05973, EC 2.4.1.132). Catalysed by alpha-1,3/alpha-1,6-mannosyltransferase: 114341477, 126885913.
5) (GlcNAc)2 (Man)2 (PP-Dol)1 => (GlcNAc)2 (Man)3 (PP-Dol)1. GDP-D-mannose + G00004 <=> GDP + G00005 (R06238, EC 2.4.1.257). Catalysed by alpha-1,3/alpha-1,6-mannosyltransferase: 114341477, 126885913.
6) (GlcNAc)2 (Man)3 (PP-Dol)1 => (GlcNAc)2 (Man)4 (PP-Dol)1. G00005 + GDP-D-mannose <=> G10526 + GDP (R06127, EC 2.4.1.131). Catalysed by alpha-1,2-mannosyltransferase: 126881956.
7) (GlcNAc)2 (Man)4 (PP-Dol)1 => (GlcNAc)2 (Man)5 (PP-Dol)1. G10526 + GDP-D-mannose <=> G00006 + GDP (R06128, EC 2.4.1.131). Catalysed by alpha-1,2-mannosyltransferase: 126881956.
8) (GlcNAc)2 (Man)5 (PP-Dol)1 => (GlcNAc)2 (Man)6 (PP-Dol)1. Dolichyl phosphate D-mannose + G00006 <=> Dolichyl phosphate + G10595 (R06258, EC 2.4.1.258). Catalysed by alpha-1,3-mannosyltransferase: Alg3 (114325253).
9) (GlcNAc)2 (Man)6 (PP-Dol)1 => (GlcNAc)2 (Man)7 (PP-Dol)1. Dolichyl phosphate D-mannose + G10595 <=> Dolichyl phosphate + G10596 (R06259, EC 2.4.1.259). Catalysed by alpha-1,2-mannosyltransferase: 114331172.
10) (GlcNAc)2 (Man)7 (PP-Dol)1 => (GlcNAc)2 (Man)8 (PP-Dol)1. Dolichyl phosphate D-mannose + G10596 <=> Dolichyl phosphate + G10597 (R06260, EC 2.4.1.260). Catalysed by alpha-1,6-mannosyltransferase: 126889631.
11) (GlcNAc)2 (Man)8 (PP-Dol)1 => (GlcNAc)2 (Man)9 (PP-Dol)1. Dolichyl phosphate D-mannose + G10597 <=> Dolichyl phosphate + G00007 (R06261, EC 2.4.1.261). Catalysed by alpha-1,2-mannosyltransferase: 114331172.
12) From the substrate of step 1: Dolichyl phosphate => Dolichyl beta-D-glucosyl phosphate. UDP-glucose + Dolichyl phosphate <=> UDP + Dolichyl beta-D-glucosyl phosphate (R01005, EC 2.4.1.117). Catalysed by dolichyl-phosphate beta-glucosyltransferase: wol (126879443).
13) Dolichyl beta-D-glucosyl phosphate + (GlcNAc)2 (Man)9 (PP-Dol)1 => (Glc)1 (GlcNAc)2 (Man)9 (PP-Dol)1. Dolichyl D-glucosyl phosphate + G00007 <=> Dolichyl phosphate + G10598 (R06262, EC 2.4.1.267). Catalysed by alpha-1,3-glucosyltransferase: gny (126882193).
14) (Glc)1 (GlcNAc)2 (Man)9 (PP-Dol)1 => (Glc)2 (GlcNAc)2 (Man)9 (PP-Dol)1. Dolichyl D-glucosyl phosphate + G10598 <=> Dolichyl phosphate + G10599 (R06263, EC 2.4.1.265). Catalysed by alpha-1,3-glucosyltransferase: xit (126879117).
15) (Glc)2 (GlcNAc)2 (Man)9 (PP-Dol)1 => (Glc)3 (GlcNAc)2 (Man)9 (PP-Dol)1. Dolichyl D-glucosyl phosphate + G10599 <=> Dolichyl phosphate + G00008 (R06264, EC 2.4.1.256). Catalysed by alpha-1,2-glucosyltransferase: 126893211.

N-glycan precursor trimming (module M00073, complete in this genome)
1) (Glc)3 (GlcNAc)2 (Man)9 (Asn)1 => (Glc)2 (GlcNAc)2 (Man)9 (Asn)1. H2O + G00009 <=> beta-D-Glucose + G00171 (R05979, EC 3.2.1.106). Catalysed by mannosyl-oligosaccharide glucosidase: 126885221.
2) (Glc)2 (GlcNAc)2 (Man)9 (Asn)1 => (Glc)1 (GlcNAc)2 (Man)9 (Asn)1. H2O + G00171 <=> D-Glucose + G00010 (R05980, EC 3.2.1.207). Catalysed by mannosyl-oligosaccharide alpha-1,3-glucosidase: 114327813, 114329117, 114337325, 114337781.
3) (Glc)1 (GlcNAc)2 (Man)9 (Asn)1 => (GlcNAc)2 (Man)9 (Asn)1. H2O + G00010 <=> D-Glucose + G00011 (R05981, EC 3.2.1.207). Catalysed by mannosyl-oligosaccharide alpha-1,3-glucosidase: 114327813, 114329117, 114337325, 114337781.
4) (GlcNAc)2 (Man)9 (Asn)1 => (GlcNAc)2 (Man)8 (Asn)1. H2O + G00011 <=> D-Mannose + G10694 (R06722, EC 3.2.1.209). Catalysed by endoplasmic reticulum Man9GlcNAc2 1,2-alpha-mannosidase: alpha-Man-Ib (114329217).
5) (GlcNAc)2 (Man)8 (Asn)1 => (GlcNAc)2 (Man)5 (Asn)1. G10694 + 3 H2O <=> G00012 + 3 D-Mannose (R12479, EC 3.2.1.113). Catalysed by mannosyl-oligosaccharide alpha-1,2-mannosidase: 126883295.

Further reactions
  (GlcNAc)3 (Man)5 (Asn)1 => (GlcNAc)3 (Man)3 (Asn)1. G00013 + 2 H2O <=> G00014 + 2 alpha-D-Mannose (R05984, EC 3.2.1.114). Catalysed by alpha-mannosidase II: 126880396.
  (GlcNAc)3 (Man)3 (Asn)1 => (GlcNAc)4 (Man)3 (Asn)1. UDP-N-acetyl-D-glucosamine + G00014 <=> UDP + G00015 (R05985, EC 2.4.1.143). Catalysed by alpha-1,6-mannosyl-glycoprotein beta-1,2-N-acetylglucosaminyltransferase: 114343906, 126887627, 126887628.
  (GlcNAc)4 (Man)3 (Asn)1 => (GlcNAc)5 (Man)3 (Asn)1. UDP-N-acetyl-D-glucosamine + G00015 <=> UDP + G00019 (R05986, EC 2.4.1.144). Catalysed by beta-1,4-mannosyl-glycoprotein beta-1,4-N-acetylglucosaminyltransferase: 114349159.
  (GlcNAc)4 (Man)3 (Asn)1 => (GlcNAc)5 (Man)3 (Asn)1. UDP-N-acetyl-D-glucosamine + G00015 <=> UDP + G00020 (R05987, EC 2.4.1.145). Catalysed by alpha-1,3-mannosylglycoprotein beta-1,4-N-acetylglucosaminyltransferase A/B: Mgat4a (126889477).
  (Glc)3 (GlcNAc)2 (Man)9 (PP-Dol)1 + Protein asparagine => Dolichyl diphosphate + (Glc)3 (GlcNAc)2 (Man)9 (Asn)1. Protein asparagine + G00008 <=> Dolichyl diphosphate + G00009 (R05976, EC 2.4.99.18). Catalysed by dolichyl-diphosphooligosaccharide---protein glycosyltransferase: Stt3A (114326994), Stt3B (114330878); dolichyl-diphosphooligosaccharide---protein glycosyltransferase subunit 1 (ribophorin I): 114340472, 126890518; dolichyl-diphosphooligosaccharide---protein glycosyltransferase subunit DAD1/OST2: Dad1 (114335834); dolichyl-diphosphooligosaccharide---protein glycosyltransferase subunit DDOST/WBP1: Ost48 (114335270); dolichyl-diphosphooligosaccharide---protein glycosyltransferase subunit MAGT1/TUSC3: Ostgamma (114327149); oligosaccharyltransferase complex subunit OSTC: 114331159; transmembrane protein 258: kud (126892337); dolichyl-diphosphooligosaccharide--protein glycosyltransferase subunit KCP2: 114334550.
  Dolichol => Dolichyl phosphate. CTP + Dolichol <=> CDP + Dolichyl phosphate (R01018, EC 2.7.1.108). Catalysed by dolichol kinase: 126890510.
  GDP-mannose + Dolichyl phosphate => Dolichyl phosphate D-mannose. GDP-mannose + Dolichyl phosphate <=> GDP + Dolichyl phosphate D-mannose (R01009, EC 2.4.1.83). Catalysed by dolichol-phosphate mannosyltransferase: Dpm1 (114330460); dolichol-phosphate mannosyltransferase subunit 3: Dpm3 (114336731).
  (GlcNAc)2 (Man)5 (Asn)1 => (GlcNAc)3 (Man)5 (Asn)1. UDP-N-acetyl-D-glucosamine + G00012 <=> UDP + G00013 (R05983, EC 2.4.1.101). Catalysed by alpha-1,3-mannosyl-glycoprotein beta-1,2-N-acetylglucosaminyltransferase: 114324411.
  Dolichyl diphosphate => Dolichyl phosphate. Dolichyl diphosphate + H2O <=> Dolichyl phosphate + Orthophosphate (R01004, EC 3.6.1.43). Catalysed by dolichyldiphosphatase: 114324807.
  Polyprenol => Dolichol. Dolichol + NADP+ <=> Polyprenol + NADPH + H+ (R12299, EC 1.3.1.94). Catalysed by 3-oxo-5-alpha-steroid 4-dehydrogenase 3 / polyprenol reductase: 114326130.
  ditrans,polycis-Polyprenal => Dolichal. Dolichal + NADP+ <=> ditrans,polycis-Polyprenal + NADPH + H+ (R13444, EC 1.3.1.94). Catalysed by 3-oxo-5-alpha-steroid 4-dehydrogenase 3 / polyprenol reductase: 114326130.

Interactions and regulation (reference wiring, genes placed by orthology)
  alpha-Man-Ib is linked to 126883295 [MAN1A_C] (relation type not given).
  126883295 [MAN1A_C] is linked to 114324411 [MGAT1] (relation type not given).

Modules complete in this genome
  N-glycan precursor biosynthesis (M00055)
  N-glycan precursor trimming (M00073)
